Pathway: Ribosome - Physeter macrocephalus (sperm whale)
KEGG pathway pcad03010
Organism: Physeter macrocephalus (sperm whale) (Eukaryotes > Animals > Mammals > Artiodactyla)
Genes are placed on KEGG's reference pathway by orthology. The organism may not use every step.
Class: Genetic Information Processing > Translation

Genes
- MRPS2 (102995123): 28S ribosomal protein S2, mitochondrial [K02967]
- MRPS5 (102978981): 28S ribosomal protein S5, mitochondrial isoform X1 [K02988]
- MRPS6 (114486677): 28S ribosomal protein S6, mitochondrial [K02990]
- MRPS7 (102980962): 28S ribosomal protein S7, mitochondrial [K02992]
- MRPS9 (102980259): 28S ribosomal protein S9, mitochondrial [K02996]
- MRPS10 (102989330): 28S ribosomal protein S10, mitochondrial isoform X2 [K02946]
- 102986609: LOW QUALITY PROTEIN: 28S ribosomal protein S10, mitochondrial-like [K02946]
- MRPS11 (102993006): 28S ribosomal protein S11, mitochondrial [K02948]
- MRPS12 (102996208): 28S ribosomal protein S12, mitochondrial [K02950]
- 102982427: 28S ribosomal protein S12, mitochondrial-like [K02950]
- MRPS14 (102975038): 28S ribosomal protein S14, mitochondrial [K02954]
- 102987868: 28S ribosomal protein S15, mitochondrial-like [K02956]
- MRPS15 (102980671): 28S ribosomal protein S15, mitochondrial [K02956]
- MRPS16 (102994162): 28S ribosomal protein S16, mitochondrial [K02959]
- MRPS17 (102984699): 28S ribosomal protein S17, mitochondrial [K02961]
- MRPS18C (102986106): 28S ribosomal protein S18c, mitochondrial isoform X1 [K02963]
- MRPS18A (102980256): 39S ribosomal protein S18a, mitochondrial isoform X2 [K02963]
- MRPS21 (102990732): 28S ribosomal protein S21, mitochondrial [K02970]
- RPS2 (102987724): 40S ribosomal protein S2 [K02981]
- 102975025: 40S ribosomal protein S2-like [K02981]
- 112066193: LOW QUALITY PROTEIN: 40S ribosomal protein S2-like [K02981]
- 112066360: 40S ribosomal protein S2-like [K02981]
- RPS3 (102981814): 40S ribosomal protein S3 [K02985]
- 102987870: LOW QUALITY PROTEIN: 40S ribosomal protein S3-like [K02985]
- 102993764: LOW QUALITY PROTEIN: 40S ribosomal protein S3-like [K02985]
- RPS3A (102990139): 40S ribosomal protein S3a [K02984]
- 102973459: LOW QUALITY PROTEIN: 40S ribosomal protein S3a-like [K02984]
- 102990051: 40S ribosomal protein S3a-like [K02984]
- 102993923: LOW QUALITY PROTEIN: 40S ribosomal protein S3a-like [K02984]
- RPS4X (102976134): 40S ribosomal protein S4, X isoform [K02987]
- 102993877: 40S ribosomal protein S4, X isoform-like [K02987]
- 102981498: LOW QUALITY PROTEIN: 40S ribosomal protein S4, X isoform-like [K02987]
- 102986540: 40S ribosomal protein S4, X isoform-like [K02987]
- 102975115: LOW QUALITY PROTEIN: 40S ribosomal protein S4, X isoform-like [K02987]
- 102982717: 40S ribosomal protein S4-like [K02987]
- RPS5 (102990613): 40S ribosomal protein S5 [K02989]
- RPS6 (102985532): 40S ribosomal protein S6 [K02991]
- 102973970: small subunit ribosomal protein S6e [K02991]
- RPS7 (102987432): 40S ribosomal protein S7 [K02993]
- RPS8 (102990002): 40S ribosomal protein S8 [K02995]
- RPS9 (102980936): 40S ribosomal protein S9 [K02997]
- 114485142: plectin-like [K02947]
- RPS10 (102976180): 40S ribosomal protein S10 isoform X2 [K02947]
- RPS11 (102984689): 40S ribosomal protein S11 [K02949]
- 102976099: 40S ribosomal protein S12 isoform X1 [K02951]
- 112063992: LOW QUALITY PROTEIN: 40S ribosomal protein S12-like [K02951]
- RPS13 (102991169): 40S ribosomal protein S13 [K02953]
- 102974940: LOW QUALITY PROTEIN: 40S ribosomal protein S13-like [K02953]
- RPS14 (102993500): 40S ribosomal protein S14 [K02955]
- RPS15 (102990545): 40S ribosomal protein S15 [K02958]
- RPS15A (102994516): 40S ribosomal protein S15a [K02957]
- 112063629: 40S ribosomal protein S15a-like [K02957]
- 112065740: 40S ribosomal protein S15a-like [K02957]
- 129392028: 40S ribosomal protein S15a-like [K02957]
- RPS16 (102991028): 40S ribosomal protein S16 isoform X1 [K02960]
- RPS17 (102992203): 40S ribosomal protein S17 [K02962]
- RPS18 (102983912): 40S ribosomal protein S18 [K02964]
- RPS19 (102984062): 40S ribosomal protein S19 [K02966]
- 102986233: 40S ribosomal protein S19-like [K02966]
- 102986346: 40S ribosomal protein S19-like [K02966]
- RPS20 (102985108): 40S ribosomal protein S20 [K02969]
- 102976140: 40S ribosomal protein S20-like [K02969]
- 102979048: 40S ribosomal protein S20-like [K02969]
- 102985178: 40S ribosomal protein S20-like [K02969]
- 102989268: 40S ribosomal protein S20-like [K02969]
- RPS21 (102974447): 40S ribosomal protein S21 [K02971]
- 102986123: 40S ribosomal protein S21-like [K02971]
- 112062008: 40S ribosomal protein S21-like [K02971]
- RPS23 (102994359): 40S ribosomal protein S23 [K02973]
- 102987831: 40S ribosomal protein S23-like [K02973]
- RPS24 (102979646): 40S ribosomal protein S24 isoform X3 [K02974]
- RPS25 (102986617): 40S ribosomal protein S25 [K02975]
- 102986949: LOW QUALITY PROTEIN: 40S ribosomal protein S25-like [K02975]
- 129391870: 40S ribosomal protein S25-like [K02975]
- 102987533: 40S ribosomal protein S26-like [K02976]
- 102980247: 40S ribosomal protein S26-like [K02976]
- 112064700: 40S ribosomal protein S26-like [K02976]
- 102992562: 40S ribosomal protein S26-like [K02976]
- RPS26 (102975253): 40S ribosomal protein S26 [K02976]
- 112063604: 40S ribosomal protein S26 [K02976]
- 102995087: 40S ribosomal protein S26-like [K02976]
- 102976554: 40S ribosomal protein S27-like [K02978]
- 102996439: 40S ribosomal protein S27-like [K02978]
- 112066571: 40S ribosomal protein S27-like [K02978]
- 102988647: 40S ribosomal protein S27-like [K02978]
- 102974513: 40S ribosomal protein S27-like [K02978]
- RPS27L (102988522): 40S ribosomal protein S27-like [K02978]
- 102974014: 40S ribosomal protein S27-like [K02978]
- 102992673: 40S ribosomal protein S27-like [K02978]
- 102977927: 40S ribosomal protein S27-like [K02978]
- 102982784: 40S ribosomal protein S27-like [K02978]
- RPS27 (102987407): 40S ribosomal protein S27 isoform X1 [K02978]
- 114484417: 40S ribosomal protein S27-like [K02978]
- 102994115: 40S ribosomal protein S27-like [K02978]
- 112067207: 40S ribosomal protein S27-like [K02978]
- 129392131: 40S ribosomal protein S27-like [K02978]
- RPS27A (102976798): ubiquitin-40S ribosomal protein S27a [K02977]
- 102981131: ubiquitin-40S ribosomal protein S27a-like [K02977]
- RPS29 (102978643): 40S ribosomal protein S29 [K02980]
- 112063847: 40S ribosomal protein S29-like [K02980]
- 112067610: 40S ribosomal protein S29-like [K02980]
- 112066890: 40S ribosomal protein S29-like [K02980]
- 102975584: FAU ubiquitin-like and ribosomal protein S30 [K02983]
- 114484502: FAU ubiquitin-like and ribosomal protein S30 [K02983]
- 102980607: 40S ribosomal protein SA-like [K02998]
- RPSA (102984611): 40S ribosomal protein SA [K02998]
- 102986575: 40S ribosomal protein SA-like [K02998]
- 102983813: 40S ribosomal protein SA-like [K02998]
- 102995209: LOW QUALITY PROTEIN: 40S ribosomal protein SA-like [K02998]
- 102995795: LOW QUALITY PROTEIN: 40S ribosomal protein SA-like [K02998]
- 102996330: LOW QUALITY PROTEIN: 40S ribosomal protein SA-like [K02998]
- MRPL1 (102973936): 39S ribosomal protein L1, mitochondrial isoform X2 [K02863]
- MRPL2 (102973822): 39S ribosomal protein L2, mitochondrial [K02886]
- MRPL3 (102983947): 39S ribosomal protein L3, mitochondrial [K02906]
- MRPL4 (102988217): 39S ribosomal protein L4, mitochondrial [K02926]
- MRPL12 (102986242): 39S ribosomal protein L12, mitochondrial [K02935]
- MRPL9 (102985649): 39S ribosomal protein L9, mitochondrial [K02939]
- MRPL10 (102991575): 39S ribosomal protein L10, mitochondrial [K02864]
- MRPL11 (102987102): 39S ribosomal protein L11, mitochondrial [K02867]
- MRPL13 (102992154): 39S ribosomal protein L13, mitochondrial isoform X1 [K02871]
- MRPL14 (102983620): 39S ribosomal protein L14, mitochondrial isoform X2 [K02874]
- MRPL15 (102973788): 39S ribosomal protein L15, mitochondrial [K02876]
- 102985674: LOW QUALITY PROTEIN: 39S ribosomal protein L15, mitochondrial-like [K02876]
- MRPL16 (102990034): 39S ribosomal protein L16, mitochondrial [K02878]
- MRPL17 (102994293): 39S ribosomal protein L17, mitochondrial [K02879]
- MRPL18 (102980815): 39S ribosomal protein L18, mitochondrial [K02881]
- MRPL19 (102973580): 39S ribosomal protein L19, mitochondrial [K02884]
- MRPL20 (102990273): 39S ribosomal protein L20, mitochondrial [K02887]
- MRPL21 (102995148): 39S ribosomal protein L21, mitochondrial [K02888]
- MRPL22 (102992208): 39S ribosomal protein L22, mitochondrial isoform X1 [K02890]
- MRPL23 (102975531): 39S ribosomal protein L23, mitochondrial isoform X2 [K02892]
- MRPL24 (102992574): 39S ribosomal protein L24, mitochondrial [K02895]
- MRPL27 (102994675): 39S ribosomal protein L27, mitochondrial [K02899]
- MRPL28 (102985724): 39S ribosomal protein L28, mitochondrial [K02902]
- MRPL30 (102981528): 39S ribosomal protein L30, mitochondrial isoform X1 [K02907]
- 102974805: 39S ribosomal protein L30, mitochondrial-like [K02907]
- 102978150: 39S ribosomal protein L30, mitochondrial-like [K02907]
- 102980092: 39S ribosomal protein L32, mitochondrial-like [K02911]
- MRPL32 (102973814): 39S ribosomal protein L32, mitochondrial [K02911]
- MRPL33 (102983305): 39S ribosomal protein L33, mitochondrial [K02913]
- MRPL34 (102985083): 39S ribosomal protein L34, mitochondrial isoform X1 [K02914]
- MRPL35 (102981716): 39S ribosomal protein L35, mitochondrial [K02916]
- MRPL36 (102982012): 39S ribosomal protein L36, mitochondrial [K02919]
- RPL3 (102983159): 60S ribosomal protein L3 [K02925]
- RPL3L (102989222): 60S ribosomal protein L3-like isoform X1 [K02925]
- 102986274: LOW QUALITY PROTEIN: 60S ribosomal protein L3-like [K02925]
- 102976026: 60S ribosomal protein L4-like [K02930]
- 102979197: 60S ribosomal protein L4-like [K02930]
- RPL4 (102990723): 60S ribosomal protein L4 [K02930]
- 102996496: LOW QUALITY PROTEIN: 60S ribosomal protein L4-like [K02930]
- RPL5 (102986942): 60S ribosomal protein L5 [K02932]
- 102986663: 60S ribosomal protein L5-like [K02932]
- 102990787: 60S ribosomal protein L5-like [K02932]
- 112065773: 60S ribosomal protein L5-like [K02932]
- RPL6 (102979632): 60S ribosomal protein L6 [K02934]
- 102978808: LOW QUALITY PROTEIN: 60S ribosomal protein L6-like [K02934]
- 102995732: LOW QUALITY PROTEIN: 60S ribosomal protein L6-like [K02934]
- RPL7 (102996874): 60S ribosomal protein L7 isoform X1 [K02937]
- 102993384: 60S ribosomal protein L7-like [K02937]
- 102994906: 60S ribosomal protein L7-like [K02937]
- 102976024: LOW QUALITY PROTEIN: 60S ribosomal protein L7a-like [K02936]
- RPL7A (102988629): 60S ribosomal protein L7a [K02936]
- RPL8 (102990062): 60S ribosomal protein L8 [K02938]
- RPL9 (102978217): 60S ribosomal protein L9 [K02940]
- 102974013: 60S ribosomal protein L9-like [K02940]
- 102993887: 60S ribosomal protein L9-like [K02940]
- 112062421: 60S ribosomal protein L9-like [K02940]
- 112065328: 60S ribosomal protein L9-like [K02940]
- 102987114: 60S ribosomal protein L10-like [K02866]
- RPL10 (102978895): 60S ribosomal protein L10 [K02866]
- RPL10L (102989802): 60S ribosomal protein L10-like isoform X1 [K02866]
- 102989418: 60S ribosomal protein L10-like [K02866]
- 102976237: LOW QUALITY PROTEIN: 60S ribosomal protein L10a-like [K02865]
- 102997054: LOW QUALITY PROTEIN: 60S ribosomal protein L10a-like [K02865]
- RPL11 (102973779): 60S ribosomal protein L11 isoform X2 [K02868]
- 102984970: 60S ribosomal protein L11-like [K02868]
- RPL12 (102983868): 60S ribosomal protein L12 [K02870]
- 102978814: 60S ribosomal protein L12-like [K02870]
- 102992961: 60S ribosomal protein L12-like [K02870]
- 129392178: 60S ribosomal protein L12-like [K02870]
- RPL13 (102994880): 60S ribosomal protein L13 [K02873]
- RPL13A (102984406): 60S ribosomal protein L13a isoform X1 [K02872]
- RPL14 (102996673): 60S ribosomal protein L14 [K02875]
- RPL15 (102994067): 60S ribosomal protein L15 [K02877]
- 102993538: LOW QUALITY PROTEIN: 60S ribosomal protein L15-like [K02877]
- 112061976: 60S ribosomal protein L15-like [K02877]
- RPL17 (102994212): 60S ribosomal protein L17 [K02880]
- 102978714: 60S ribosomal protein L17-like [K02880]
- 102979128: 60S ribosomal protein L17-like [K02880]
- 102981164: 60S ribosomal protein L17-like [K02880]
- 102983519: 60S ribosomal protein L17-like [K02880]
- 102986491: 60S ribosomal protein L17-like [K02880]
- 112064717: 60S ribosomal protein L17-like [K02880]
- 112066740: 60S ribosomal protein L17-like [K02880]
- RPL18 (102993975): 60S ribosomal protein L18 [K02883]
- RPL18A (102990311): 60S ribosomal protein L18a [K02882]
- RPL19 (102995010): 60S ribosomal protein L19 [K02885]
- 102981559: 60S ribosomal protein L19-like [K02885]
- 102989558: 60S ribosomal protein L21-like [K02889]
- RPL21 (102978383): 60S ribosomal protein L21 [K02889]
- 102985773: 60S ribosomal protein L21 [K02889]
- 102984046: 60S ribosomal protein L21-like [K02889]
- 102975753: 60S ribosomal protein L21-like [K02889]
- 102976272: 60S ribosomal protein L21-like [K02889]
- 102986453: 60S ribosomal protein L21-like [K02889]
- 102990209: 60S ribosomal protein L21-like [K02889]
- 102991964: 60S ribosomal protein L21-like [K02889]
- 102996940: LOW QUALITY PROTEIN: 60S ribosomal protein L21-like [K02889]
- 112064325: 60S ribosomal protein L21-like [K02889]
- 112065012: LOW QUALITY PROTEIN: 60S ribosomal protein L21-like [K02889]
- RPL22L1 (102983584): 60S ribosomal protein L22-like 1 [K02891]
- RPL22 (102985770): 60S ribosomal protein L22 [K02891]
- 102983067: LOW QUALITY PROTEIN: 60S ribosomal protein L22-like 1 [K02891]
- 102993852: 60S ribosomal protein L22-like [K02891]
- RPL23 (102973291): 60S ribosomal protein L23 [K02894]
- 102991840: 60S ribosomal protein L23-like [K02894]
- 102995792: 60S ribosomal protein L23-like [K02894]
- RPL23A (102979932): 60S ribosomal protein L23a [K02893]
- 102979336: 60S ribosomal protein L23a-like [K02893]
- 102986189: 60S ribosomal protein L23a-like [K02893]
- 102990849: 60S ribosomal protein L23a-like [K02893]
- 102992504: 60S ribosomal protein L23a-like [K02893]
- RPL24 (102987568): 60S ribosomal protein L24 isoform X2 [K02896]
- RSL24D1 (102996373): probable ribosome biogenesis protein RLP24 isoform X1 [K02896]
- 112062057: probable ribosome biogenesis protein RLP24 [K02896]
- RPL26 (102973261): 60S ribosomal protein L26 [K02898]
- RPL26L1 (102994713): 60S ribosomal protein L26-like 1 [K02898]
- 102991420: 60S ribosomal protein L26-like [K02898]
- 102982792: 60S ribosomal protein L26-like [K02898]
- RPL27 (102988854): 60S ribosomal protein L27 [K02901]
- 102977167: 60S ribosomal protein L27a-like [K02900]
- RPL27A (102977982): 60S ribosomal protein L27a [K02900]
- 102975702: 60S ribosomal protein L27a-like [K02900]
- RPL28 (102981705): 60S ribosomal protein L28 [K02903]
- RPL29 (102981458): 60S ribosomal protein L29 [K02905]
- RPL30 (102990670): 60S ribosomal protein L30 [K02908]
- 102989521: 60S ribosomal protein L30-like [K02908]
- 102992978: 60S ribosomal protein L30-like [K02908]
- 102981543: 60S ribosomal protein L30-like [K02908]
- 102975416: 60S ribosomal protein L30-like [K02908]
- 102994664: 60S ribosomal protein L30-like [K02908]
- RPL31 (102987923): 60S ribosomal protein L31 [K02910]
- 102986383: 60S ribosomal protein L31-like [K02910]
- 102994041: 60S ribosomal protein L31-like [K02910]
- 102995704: 60S ribosomal protein L31-like [K02910]
- 112067179: 60S ribosomal protein L31-like [K02910]
- 102986789: 60S ribosomal protein L31-like [K02910]
- 102990935: 60S ribosomal protein L31-like [K02910]
- 112067076: 60S ribosomal protein L31-like [K02910]
- 114484210: 60S ribosomal protein L32-like [K02912]
- 102990168: 60S ribosomal protein L32 [K02912]
- RPL34 (102980787): 60S ribosomal protein L34 [K02915]
- RPL35 (102995290): 60S ribosomal protein L35 [K02918]
- 102978992: 60S ribosomal protein L35-like [K02918]
- 102988153: 60S ribosomal protein L35-like [K02918]
- RPL35A (102975899): 60S ribosomal protein L35a [K02917]
- 102975622: 60S ribosomal protein L35a-like [K02917]
- 102982588: LOW QUALITY PROTEIN: 60S ribosomal protein L35a-like [K02917]
- 102983859: 60S ribosomal protein L35a-like [K02917]
- 102993146: 60S ribosomal protein L35a-like [K02917]
- 112067237: 60S ribosomal protein L35a-like [K02917]
- RPL36 (102981302): 60S ribosomal protein L36 [K02920]
- 102976642: 60S ribosomal protein L36-like [K02920]
- 102983464: 60S ribosomal protein L36-like [K02920]
- 102989576: 60S ribosomal protein L36-like [K02920]
- 114486793: uncharacterized protein LOC114486793 [K02922]
- 102993514: 60S ribosomal protein L37 [K02922]
- 112062359: 60S ribosomal protein L37 [K02922]
- 112065465: 60S ribosomal protein L37-like [K02922]
- 129392357: 60S ribosomal protein L37 [K02922]
- RPL37A (102990688): 60S ribosomal protein L37a [K02921]
- 112066581: LOW QUALITY PROTEIN: 60S ribosomal protein L37a-like [K02921]
- 102974647: 60S ribosomal protein L37a-like [K02921]
- RPL38 (102983771): 60S ribosomal protein L38 [K02923]
- 102981023: 60S ribosomal protein L38-like [K02923]
- 102986410: 60S ribosomal protein L38-like [K02923]
- 102979402: 60S ribosomal protein L39 [K02924]
- 102976638: uncharacterized protein LOC102976638 [K02924]
- 102989027: 60S ribosomal protein L39 [K02924]
- 102989724: 60S ribosomal protein L39-like [K02924]
- 102995034: 60S ribosomal protein L39-like [K02924]
- 112063474: 60S ribosomal protein L39-like [K02924]
- 112064293: 60S ribosomal protein L39-like [K02924]
- 112066141: 60S ribosomal protein L39-like [K02924]
- UBA52 (102996217): ubiquitin-60S ribosomal protein L40 [K02927]
- 102980733: 60S ribosomal protein L36a-like [K02929]
- RPL36A (102990758): 60S ribosomal protein L36a [K02929]
- 102994350: 60S ribosomal protein L36a-like [K02929]
- 102985191: 60S ribosomal protein L36a-like [K02929]
- RPL36AL (102976960): 60S ribosomal protein L36a-like [K02929]
- RPLP0 (102975553): 60S acidic ribosomal protein P0 [K02941]
- 102982354: 60S acidic ribosomal protein P0-like [K02941]
- 102983359: 60S acidic ribosomal protein P1-like [K02942]
- 102978767: 60S acidic ribosomal protein P1-like [K02942]
- RPLP1 (102988290): 60S acidic ribosomal protein P1 [K02942]
- 102983683: 60S acidic ribosomal protein P1-like [K02942]
- RPLP2 (102974301): 60S acidic ribosomal protein P2 [K02943]
- 102973510: 60S acidic ribosomal protein P2-like [K02943]
- 112061980: 5S ribosomal RNA [K01981]
- 112062660: 5S ribosomal RNA [K01981]
